Chlorocyclohexane and chlorobenzene degradation - Methylophilus sp. TWE2
KEGG pathway meu00361
Organism: Methylophilus sp. TWE2 (Prokaryotes > Bacteria > Betaproteobacteria > Methylophilus)
Genes are placed on KEGG's reference pathway by orthology. The organism may not use every step.
Class: Metabolism > Xenobiotics biodegradation and metabolism

## Reactions
- 2,5-Dichloro-carboxymethylenebut-2-en-4-olide => 2,5-Dichloro-4-oxohex-2-enedioate. 2,5-Dichloro-carboxymethylenebut-2-en-4-olide + H2O <=> 2,5-Dichloro-4-oxohex-2-enedioate (R06835, EC 3.1.1.45). Catalysed by carboxymethylenebutenolidase: ACJ67_13440.
- cis-2-Chloro-4-carboxymethylenebut-2-en-1,4-olide => 2-Chloromaleylacetate. cis-2-Chloro-4-carboxymethylenebut-2-en-1,4-olide + H2O <=> 2-Chloromaleylacetate (R05511, EC 3.1.1.45). Catalysed by carboxymethylenebutenolidase: ACJ67_13440.
- trans-4-Carboxymethylenebut-2-en-4-olide => 2-Maleylacetate. trans-4-Carboxymethylenebut-2-en-4-olide + H2O <=> 2-Maleylacetate (R06838, EC 3.1.1.45). Catalysed by carboxymethylenebutenolidase: ACJ67_13440.
- cis-4-Carboxymethylenebut-2-en-4-olide => 2-Maleylacetate. cis-4-Carboxymethylenebut-2-en-4-olide + H2O <=> 2-Maleylacetate (R03893, EC 3.1.1.45). Catalysed by carboxymethylenebutenolidase: ACJ67_13440.
- Protoanemonin => cis-Acetylacrylate. Protoanemonin + H2O <=> cis-Acetylacrylate (R05510, EC 3.1.1.45). Catalysed by carboxymethylenebutenolidase: ACJ67_13440.
- 2,3,5-Trichlorodienelactone => 2,3,5-Trichloromaleylacetate. 2,3,5-Trichlorodienelactone + H2O <=> 2,3,5-Trichloromaleylacetate (R09136, EC 3.1.1.45). Catalysed by carboxymethylenebutenolidase: ACJ67_13440.
